Organism: Marinobacter mobilis. Proteins placed by automatic annotation (unreviewed entries).

Member: phosphatidylglycerol--prolipoprotein diacylglyceryl transferase (EC 2.5.1.145). Genes: lgt (SAMN04487960_11149, A0A1H3CXL0)
  L-cysteinyl-[prolipoprotein] + a 1,2-diacyl-sn-glycero-3-phospho-(1'-sn-glycerol) = an S-1,2-diacyl-sn-glyceryl-L-cysteinyl-[prolipoprotein] + sn-glycerol 1-phosphate + H(+) [RHEA:56712]

Pathway: lipoprotein biosynthesis (diacylglyceryl transfer) (protein modification) in Marinobacter mobilis.
